Organism: Actinacidiphila guanduensis. Proteins placed by automatic annotation (unreviewed entries).

Sub-pathway: chorismate from D-erythrose 4-phosphate and phosphoenolpyruvate
Step 1 of 7: 3-deoxy-7-phosphoheptulonate synthase (EC 2.5.1.54). Genes: SAMN05216259_105256 (A0A1H0DKM1)
  D-erythrose 4-phosphate + phosphoenolpyruvate + H2O = 7-phospho-2-dehydro-3-deoxy-D-arabino-heptonate + phosphate [RHEA:14717]
Step 2 of 7: 3-dehydroquinate synthase (EC 4.2.3.4). Genes: aroB (SAMN05216259_11897, A0A1H0QEU5)
  7-phospho-2-dehydro-3-deoxy-D-arabino-heptonate = 3-dehydroquinate + phosphate [RHEA:21968]
Step 3 of 7: 3-dehydroquinate dehydratase (EC 4.2.1.10). Genes: aroQ (SAMN05216259_11896, A0A1H0QFR7)
  3-dehydroquinate = 3-dehydroshikimate + H2O [RHEA:21096]
Step 5 of 7: shikimate kinase (EC 2.7.1.71). Genes: aroK (SAMN05216259_11898, A0A1H0QEW4)
  shikimate + ATP = 3-phosphoshikimate + ADP + H(+) [RHEA:13121]
Step 6 of 7: 3-phosphoshikimate 1-carboxyvinyltransferase (EC 2.5.1.19). Genes: aroA (SAMN05216259_103324, A0A1G9ZWN8), aroA (SAMN05216259_11097, A0A1H0K3N8)
  3-phosphoshikimate + phosphoenolpyruvate = 5-O-(1-carboxyvinyl)-3-phosphoshikimate + phosphate [RHEA:21256]
Step 7 of 7: chorismate synthase (EC 4.2.3.5). Genes: aroC (SAMN05216259_11899, A0A1H0QF61)
  5-O-(1-carboxyvinyl)-3-phosphoshikimate = chorismate + phosphate [RHEA:21020]

Pathway: chorismate biosynthesis (metabolic intermediate biosynthesis) in Actinacidiphila guanduensis.
